Organism: Natrinema halophilum. Proteins placed by automatic annotation (unreviewed entries).

Sub-pathway: glycine from L-serine
Step 1 of 1: glycine hydroxymethyltransferase (EC 2.1.2.1). Genes: glyA (HYG82_01325, A0A7D5KWJ3)
  (6R)-5,10-methylene-5,6,7,8-tetrahydrofolate + glycine + H2O = (6S)-5,6,7,8-tetrahydrofolate + L-serine [RHEA:15481]

Pathway: glycine biosynthesis (amino-acid biosynthesis) in Natrinema halophilum.
